Phosphatidylethanolamine biosynthesis in Klenkia brasiliensis

Class: Phospholipid metabolism. Proteins placed by automatic annotation (unreviewed entries).

Sub-pathway: phosphatidylethanolamine from CDP-diacylglycerol
Step 2 of 2: phosphatidylserine decarboxylase (EC 4.1.1.65). Genes: psd (SAMN05660324_3351, A0A1G7WI49)
  a 1,2-diacyl-sn-glycero-3-phospho-L-serine + H(+) = a 1,2-diacyl-sn-glycero-3-phosphoethanolamine + CO2 [RHEA:20828]
